Heme biosynthesis in Aurantiacibacter gangjinensis JCM 15420

Genome GCF_001886695.1 (Alphaproteobacteria); 11 of 14 orthologous groups present.

- GlnS, Glutamyl-tRNA synthetase (COG0008; EC 6.1.1.17): BMF35_RS04295 (WP_047007049.1, 285 aa), BMF35_RS04670 (WP_047007112.1, 443 aa), BMF35_RS09985 (WP_047005813.1, 477 aa)
- HemB, Delta-aminolevulinic acid dehydratase (porphobilinogen synthase) (COG0113; EC 4.2.1.24): BMF35_RS03520 (WP_047006940.1, 331 aa)
- HemC, Porphobilinogen deaminase (COG0181; EC 2.5.1.61): BMF35_RS06635 (WP_047007409.1, 309 aa)
- HemD, Uroporphyrinogen-III synthase (COG1587; EC 4.2.1.75): BMF35_RS06640 (WP_047007410.1, 223 aa)
- HemE, Uroporphyrinogen-III decarboxylase (COG0407; EC 4.1.1.37): BMF35_RS03400 (WP_047006920.1, 338 aa)
- HemF, Coproporphyrinogen III oxidase, oxygen-dependent (COG0408; EC 1.3.3.3): BMF35_RS06035 (WP_047007315.1, 285 aa)
- HemN, Coproporphyrinogen III oxidase, SAM-dependent (COG0635; EC 1.3.98.3): BMF35_RS09625 (WP_047005750.1, 383 aa)
- HemY, Protoporphyrinogen IX oxidase (COG1232; EC 1.3.3.4): BMF35_RS02720 (WP_047006813.1, 534 aa)
- HemJ, Protoporphyrinogen oxidase HemJ (COG1981; EC 1.3.99.-): BMF35_RS03405 (WP_047006921.1, 151 aa)
- HemH, Protoheme ferro-lyase (ferrochelatase) (COG0276; EC 4.99.1.1): BMF35_RS04835 (WP_047007139.1, 340 aa)
- CysG2, Siroheme synthase (precorrin-2 oxidase/ferrochelatase domain) (COG1648; EC 1.3.1.76): BMF35_RS06810 (WP_047007439.1, 262 aa)
Not found in this genome: HemA (COG0373), HemL (COG0001), FldA (COG0716)
